Citrate cycle (TCA cycle) - Phocoena phocoena (harbor porpoise)
KEGG pathway pphc00020
Organism: Phocoena phocoena (harbor porpoise) (Eukaryotes > Animals > Mammals > Artiodactyla)
The steps and any description are KEGG's general ones. This genome's genes are matched to them by orthology.
Only part of this genome's gene assignments is listed here.
Class: Metabolism > Carbohydrate metabolism

The citrate cycle (TCA cycle, Krebs cycle) is an important aerobic pathway for the final steps of the oxidation of carbohydrates and fatty acids. The cycle starts with acetyl-CoA, the activated form of acetate, derived from glycolysis and pyruvate oxidation for carbohydrates and from beta oxidation of fatty acids. The two-carbon acetyl group in acetyl-CoA is transferred to the four-carbon compound of oxaloacetate to form the six-carbon compound of citrate. In a series of reactions two carbons in citrate are oxidized to CO2 and the reaction pathway supplies NADH for use in the oxidative phosphorylation and other metabolic processes. The pathway also supplies important precursor metabolites including 2-oxoglutarate. At the end of the cycle the remaining four-carbon part is transformed back to oxaloacetate. According to the genome sequence data, many organisms seem to lack genes for the full cycle, but contain genes for specific segments.

## Citrate cycle (TCA cycle, Krebs cycle) (module M00009, complete in this genome)
Step 1: Acetyl-CoA + Oxaloacetate <=> Citrate. Citrate + CoA <=> Acetyl-CoA + H2O + Oxaloacetate (R00351, EC 2.3.3.1). Catalysed by citrate synthase: CS (136130949).
Step 2: Citrate <=> Isocitrate. Citrate <=> cis-Aconitate + H2O (R01325, EC 4.2.1.3). Catalysed by aconitate hydratase: ACO1 (136124972), ACO2 (136131581). Then: Isocitrate <=> cis-Aconitate + H2O (R01900, EC 4.2.1.3). Catalysed by aconitate hydratase: ACO1, ACO2. Alternatively: Citrate <=> Isocitrate (R01324, EC 4.2.1.3). Catalysed by aconitate hydratase: ACO1, ACO2.
Step 3: Isocitrate => 2-Oxoglutarate. Isocitrate + NADP+ <=> Oxalosuccinate + NADPH + H+ (R01899, EC 1.1.1.42). Catalysed by isocitrate dehydrogenase: IDH2 (136119439), IDH1 (136126035). Then: Oxalosuccinate <=> 2-Oxoglutarate + CO2 (R00268, EC 1.1.1.42). Catalysed by isocitrate dehydrogenase: IDH2, IDH1. Alternatively: Isocitrate + NADP+ <=> 2-Oxoglutarate + CO2 + NADPH + H+ (R00267, EC 1.1.1.42). Catalysed by isocitrate dehydrogenase: IDH2, IDH1. Alternatively: Isocitrate + NAD+ <=> 2-Oxoglutarate + CO2 + NADH + H+ (R00709, EC 1.1.1.41). Catalysed by isocitrate dehydrogenase (NAD+): IDH3A (136119242), 136126422, IDH3B (136134765), IDH3G (136143065).
Step 4: 2-Oxoglutarate + Enzyme N6-(lipoyl)lysine => [Dihydrolipoyllysine-residue succinyltransferase] S-succinyldihydrolipoyllysine. 2-Oxoglutarate + Thiamin diphosphate <=> 3-Carboxy-1-hydroxypropyl-ThPP + CO2 (R00621, EC 1.2.4.2). Catalysed by 2-oxoglutarate dehydrogenase E1 component: OGDH (136128147), OGDHL (136136561). Then: 3-Carboxy-1-hydroxypropyl-ThPP + Enzyme N6-(lipoyl)lysine <=> [Dihydrolipoyllysine-residue succinyltransferase] S-succinyldihydrolipoyllysine + Thiamin diphosphate (R03316, EC 1.2.4.2). Catalysed by 2-oxoglutarate dehydrogenase E1 component: OGDH, OGDHL. Alternatively: 2-Oxoglutarate + Enzyme N6-(lipoyl)lysine <=> [Dihydrolipoyllysine-residue succinyltransferase] S-succinyldihydrolipoyllysine + CO2 (R01700, EC 1.2.4.2). Catalysed by 2-oxoglutarate dehydrogenase E1 component: OGDH, OGDHL.
Step 5: [Dihydrolipoyllysine-residue succinyltransferase] S-succinyldihydrolipoyllysine <=> Succinyl-CoA + Enzyme N6-(dihydrolipoyl)lysine. Succinyl-CoA + Enzyme N6-(dihydrolipoyl)lysine <=> CoA + [Dihydrolipoyllysine-residue succinyltransferase] S-succinyldihydrolipoyllysine (R02570, EC 2.3.1.61). Catalysed by 2-oxoglutarate dehydrogenase E2 component (dihydrolipoamide succinyltransferase): DLST (136142997).
Step 6: Enzyme N6-(dihydrolipoyl)lysine <=> Enzyme N6-(lipoyl)lysine. Enzyme N6-(dihydrolipoyl)lysine + NAD+ <=> Enzyme N6-(lipoyl)lysine + NADH + H+ (R07618, EC 1.8.1.4). Catalysed by dihydrolipoyl dehydrogenase: DLD (136128044).
Step 7: Succinyl-CoA <=> Succinate. GTP + Succinate + CoA <=> GDP + Orthophosphate + Succinyl-CoA (R00432, EC 6.2.1.4). Catalysed by succinyl-CoA synthetase alpha subunit: SUCLG1 (136133471); succinyl-CoA synthetase beta subunit: SUCLG2 (136128713), SUCLA2 (136137460). Alternatively: ITP + Succinate + CoA <=> IDP + Orthophosphate + Succinyl-CoA (R00727, EC 6.2.1.4). Catalysed by succinyl-CoA synthetase alpha subunit: SUCLG1; succinyl-CoA synthetase beta subunit: SUCLG2, SUCLA2.
Step 8: Succinate <=> Fumarate. Quinone + Succinate <=> Hydroquinone + Fumarate (R02164, EC 1.3.5.1). Catalysed by succinate dehydrogenase (ubiquinone) flavoprotein subunit: SDHA (136120864); succinate dehydrogenase (ubiquinone) iron-sulfur subunit: SDHB (136119929); succinate dehydrogenase (ubiquinone) cytochrome b560 subunit: SDHC (136122937); succinate dehydrogenase (ubiquinone) membrane anchor subunit: SDHD (136126303).
Step 9: Fumarate <=> (S)-Malate. (S)-Malate <=> Fumarate + H2O (R01082, EC 4.2.1.2). Catalysed by fumarate hydratase, class II: FH (136122840).
Step 10: (S)-Malate <=> Oxaloacetate. (S)-Malate + NAD+ <=> Oxaloacetate + NADH + H+ (R00342, EC 1.1.1.37). Catalysed by malate dehydrogenase: MDH1 (136133460); malate dehydrogenase: MDH2 (136134417).

## Pyruvate oxidation, pyruvate => acetyl-CoA (module M00307, complete in this genome)
Step 1: Pyruvate + Thiamin diphosphate => 2-(alpha-Hydroxyethyl)thiamine diphosphate. Pyruvate + Thiamin diphosphate <=> 2-(alpha-Hydroxyethyl)thiamine diphosphate + CO2 (R00014, EC 1.2.4.1). Catalysed by pyruvate dehydrogenase E1 component subunit alpha: PDHA2 (136123692), PDHA1 (136142379); pyruvate dehydrogenase E1 component subunit beta: PDHB (136128895).
Step 2: 2-(alpha-Hydroxyethyl)thiamine diphosphate + Enzyme N6-(lipoyl)lysine <=> [Dihydrolipoyllysine-residue acetyltransferase] S-acetyldihydrolipoyllysine + Thiamin diphosphate (R03270, EC 1.2.4.1). Catalysed by pyruvate dehydrogenase E1 component subunit alpha: PDHA2, PDHA1; pyruvate dehydrogenase E1 component subunit beta: PDHB.
Step 3: [Dihydrolipoyllysine-residue acetyltransferase] S-acetyldihydrolipoyllysine <=> Acetyl-CoA + Enzyme N6-(dihydrolipoyl)lysine. Acetyl-CoA + Enzyme N6-(dihydrolipoyl)lysine <=> CoA + [Dihydrolipoyllysine-residue acetyltransferase] S-acetyldihydrolipoyllysine (R02569, EC 2.3.1.12). Catalysed by pyruvate dehydrogenase E2 component (dihydrolipoyllysine-residue acetyltransferase): DLAT (136126288).
* Alternative to steps 1-3: Pyruvate => Acetyl-CoA. Pyruvate + CoA + NAD+ <=> Acetyl-CoA + CO2 + NADH + H+ (R00209, EC 1.2.1.104). Catalysed by pyruvate dehydrogenase E1 component subunit alpha: PDHA2, PDHA1; pyruvate dehydrogenase E1 component subunit beta: PDHB; dihydrolipoyl dehydrogenase: DLD; pyruvate dehydrogenase E2 component (dihydrolipoyllysine-residue acetyltransferase): DLAT.
Step 4: Enzyme N6-(dihydrolipoyl)lysine <=> Enzyme N6-(lipoyl)lysine. Reaction R07618 (DLD), as in step 6 of module M00009.

## Further reactions
* Acetyl-CoA + Oxaloacetate <=> Citrate. ATP + Citrate + CoA <=> ADP + Orthophosphate + Acetyl-CoA + Oxaloacetate (R00352, EC 2.3.3.8). Catalysed by ATP citrate (pro-S)-lyase: ACLY (136138210).
* Oxaloacetate => Phosphoenolpyruvate. GTP + Oxaloacetate <=> GDP + Phosphoenolpyruvate + CO2 (R00431, EC 4.1.1.32). Catalysed by phosphoenolpyruvate carboxykinase (GTP): PCK2 (136118016), PCK1 (136134346).
* Oxaloacetate => Phosphoenolpyruvate. ITP + Oxaloacetate <=> IDP + Phosphoenolpyruvate + CO2 (R00726, EC 4.1.1.32). Catalysed by phosphoenolpyruvate carboxykinase (GTP): PCK2, PCK1.
* Pyruvate => Oxaloacetate. ATP + Pyruvate + HCO3- <=> ADP + Orthophosphate + Oxaloacetate (R00344, EC 6.4.1.1). Catalysed by pyruvate carboxylase: PC (136127572).

## Modules complete in this genome
* Citrate cycle, first carbon oxidation, oxaloacetate => 2-oxoglutarate (M00010)
* Citrate cycle, second carbon oxidation, 2-oxoglutarate => oxaloacetate (M00011)
* Gluconeogenesis, oxaloacetate => fructose-6P (M00003)
* Citrate cycle (TCA cycle, Krebs cycle) (M00009)
* Pyruvate oxidation, pyruvate => acetyl-CoA (M00307)
